Organism: Coffea canephora. Proteins placed by automatic annotation (unreviewed entries).

Sub-pathway: succinate from succinyl-CoA (ligase route)
Step 1 of 1: succinate--CoA ligase (ADP-forming) (EC 6.2.1.5). Genes: GSCOC_T00016251001 (A0A068U661), GSCOC_T00040784001 (A0A068V0T3)
  succinate + ATP + CoA = succinyl-CoA + ADP + phosphate [RHEA:17661]

Sub-pathway: fumarate from succinate (eukaryal route)
Step 1 of 1: succinate dehydrogenase (EC 1.3.5.1). Genes: GSCOC_T00037240001 (A0A068U1I2), GSCOC_T00027245001 (A0A068UIN4), GSCOC_T00015836001 (A0A068V550)
  a quinone + succinate = fumarate + a quinol [RHEA:40523]

Pathway: tricarboxylic acid cycle (carbohydrate metabolism) in Coffea canephora.
